CTP biosynthesis via de novo pathway in Chryseobacterium taklimakanense

Class: Pyrimidine metabolism. Proteins placed by automatic annotation (unreviewed entries).

Sub-pathway: UDP from UMP (UMPK route)
Step 1 of 1: UMP kinase (EC 2.7.4.22). Genes: pyrH (SAMEA4412677_00422, A0A239WLS3)
  UMP + ATP = UDP + ADP [RHEA:24400]

Sub-pathway: CTP from UDP
Step 2 of 2: CTP synthase (glutamine hydrolyzing) (EC 6.3.4.2). Genes: pyrG (SAMEA4412677_01188, A0A239XAE9)
  UTP + L-glutamine + ATP + H2O = CTP + L-glutamate + ADP + phosphate + 2 H(+) [RHEA:26426]
  UTP + NH4(+) + ATP = CTP + ADP + phosphate + 2 H(+) [RHEA:16597]
  L-glutamine + H2O = L-glutamate + NH4(+) [RHEA:15889]
